Organism: Epilithonimonas mollis. Proteins placed by automatic annotation (unreviewed entries).

Sub-pathway: (R)-pantoate from 3-methyl-2-oxobutanoate
Step 1 of 2: 3-methyl-2-oxobutanoate hydroxymethyltransferase (EC 2.1.2.11). Genes: panB (SAMN05444371_1925, A0A1M6RID7)
  (6R)-5,10-methylene-5,6,7,8-tetrahydrofolate + 3-methyl-2-oxobutanoate + H2O = 2-dehydropantoate + (6S)-5,6,7,8-tetrahydrofolate [RHEA:11824]
Step 2 of 2: 2-dehydropantoate 2-reductase (EC 1.1.1.169). Genes: SAMN05444371_0491 (A0A1M6NLA5)
  (R)-pantoate + NADP(+) = 2-dehydropantoate + NADPH + H(+) [RHEA:16233]

Sub-pathway: beta-alanine from L-aspartate
Step 1 of 1: aspartate 1-decarboxylase (EC 4.1.1.11). Genes: panD (SAMN05444371_2093, A0A1M6RV75)
  L-aspartate + H(+) = beta-alanine + CO2 [RHEA:19497]

Sub-pathway: (R)-pantothenate from (R)-pantoate and beta-alanine
Step 1 of 1: pantoate--beta-alanine ligase (AMP-forming) (EC 6.3.2.1). Genes: panC (SAMN05444371_2212, A0A1M6S2Q9)
  (R)-pantoate + beta-alanine + ATP = (R)-pantothenate + AMP + diphosphate + H(+) [RHEA:10912]

Pathway: (R)-pantothenate biosynthesis (cofactor biosynthesis) in Epilithonimonas mollis.
